DNA replication in Cohnella thailandensis

Class: Genetic information processing. Proteins placed by automatic annotation (unreviewed entries).

Member: ribonucleoside-diphosphate reductase (EC 1.17.4.1). Genes: nrdF (H7B67_23145, A0A841T2F4), nrdE (H7B67_23140, A0A841T347)
  a 2'-deoxyribonucleoside 5'-diphosphate + [thioredoxin]-disulfide + H2O = a ribonucleoside 5'-diphosphate + [thioredoxin]-dithiol [RHEA:23252]
